One subsystem of Gut microbiome atlas model msp_0281, a genome-scale metabolic model of Catenibacterium sp. CAG:290 (metagenomic species pangenome msp_0281): 3 reactions.
The model file names no subsystems; reactions are grouped by the subsystem or pathway that their identifiers have in BiGG, VMH, KEGG or MetaCyc, so a group may be only a fragment of its pathway.

1. D-Fructose-6-phosphate D-erythrose-4-phosphate-lyase, EC 4.1.2.9, 4.1.2.22
   Phosphate + H+ + D-fructose-6-phosphate -> H2O + Acetylphosphate + D-Erythrose4-phosphate  (cytosol)

2. D-Fructose 6-phosphate:D-glyceraldehyde-3-phosphate glycolaldehyde, EC 2.2.1.1
   D-fructose-6-phosphate + Glyceraldehyde3-phosphate <-> D-Xylulose5-phosphate + D-Erythrose4-phosphate  (cytosol)

3. Sedoheptulose 1,7-bisphosphate D-glyceraldehyde-3-phosphate-lyase, EC 4.1.2.13
   Sedoheptulose 1,7-bisphosphate <-> Glycerone-phosphate + D-Erythrose4-phosphate  (cytosol)

Subsystem: Carbon fixation in photosynthetic organisms